Histidine biosynthesis in Oenococcus oeni PSU-1

Genome GCF_000014385.1 (Bacilli); 1 of 11 orthologous groups present.

- PrsA, Phosphoribosylpyrophosphate synthetase (COG0462; EC 2.7.6.1): OEOE_RS00755 (WP_002818074.1, 336 aa)
  D-ribose 5-phosphate + ATP = 5-phospho-alpha-D-ribose 1-diphosphate + AMP + H(+)
Not found in this genome: HisG (COG0040), HisI2 (COG0140), HisI1 (COG0139), HisA (COG0106), HisF (COG0107), HisH (COG0118), HisB2 (COG0131), HisB1/GmhB (COG0241), HIS2 (COG1387), HisD (COG0141)
